D-ribose degradation in Bradyrhizobium archetypum

Class: Carbohydrate metabolism. Proteins placed by automatic annotation (unreviewed entries).

Sub-pathway: D-ribose 5-phosphate from beta-D-ribopyranose
Step 2 of 2: ribokinase (EC 2.7.1.15). Genes: rbsK (HCN50_02580, A0A7Y4H0H9)
  D-ribose + ATP = D-ribose 5-phosphate + ADP + H(+) [RHEA:13697]
